MapMan bin: Multi-process regulation > Rop-GTPase regulatory system > ROP-activating protein (RopGAP)
Species: Avicennia marina
Database: MapMan bin assignment (PLAZA 5.0)
Identifier: 27.4.2
Parent bin: Multi-process regulation > Rop-GTPase regulatory system

Genes assigned to this bin (12):
- MSTRG.10374
- MSTRG.17379
- MSTRG.17425
- MSTRG.17634
- MSTRG.17704
- MSTRG.18199
- MSTRG.18463
- MSTRG.18763
- MSTRG.21037
- MSTRG.21346
- MSTRG.22175
- MSTRG.5856
